2707299.3 (emmamglass/ProbioticsAndWomensHealth): Nitrogen metabolism
Organism: Adlercreutzia hattorii
6 reactions and 18 genes.
The model file names no subsystems; reactions are grouped by the subsystem or pathway that their identifiers have in BiGG, VMH, KEGG or MetaCyc, so a group may be only a fragment of its pathway.
Identifiers like aeq:AEQU_0378 are KEGG genes, often of other species, which seem to stand in for this genome's matching genes.

1. ATP:carbamate phosphotransferase, EC 2.7.2.2
   Carbamate + ATP ⇌ ADP + Carbamoylphosphate  (cytosol)
   Genes: aeq:AEQU_0378 or aeq:AEQU_1727 or aeq:AEQU_1101 or aeq:AEQU_1100 or haxi:HAALTHF_04080n

2. ammonia:ferricytochrome-c oxidoreductase, EC 1.7.2.2
   2 H2O + NH3 + 6 Cytochrome c3+ ⇌ Nitrite + 7 H+ + 6 Cytochrome c2+  (cytosol)
   Genes: aeq:AEQU_0772 or aeq:AEQU_0555 or hin:HI0936 or aeq:AEQU_2124 or tpz:Tph_c24050 or tpz:Tph_c01180

3. ammonium-hydroxide:NADP+ oxidoreductase, EC 1.7.1.4
   3 NADH + 4 H+ + Nitrite → NH4OH + H2O + 3 NAD  (cytosol)
   Genes: eclz:LI64_12315

4. reduced ferredoxin:dinitrogen oxidoreductase (ATP-hydrolysing), EC 1.18.6.1
   N2 + 16 H2O + 16 ATP + 8 Reducedferredoxin ⇌ 16 ADP + 16 Phosphate + 2 NH3 + 6 H+ + 8 Oxidizedferredoxin + H2  (cytosol)
   Genes: cthm:CFE_2295 or mig:Metig_1419 or mvn:Mevan_1152

5. Hydroxylamine Reductase (Nadh), EC 1.7.1.10, 1.7.99.1
   Hydroxylamine + NADH + 2 H+ → H2O + NAD + NH3  (cytosol)
   Genes: mew:MSWAN_2151 or aeq:AEQU_0891

6. Nitrile aminohydrolase, EC 3.5.5.1, 3.5.5.2, 3.5.5.5
   R-CN + 2 H2O ⇌ NH3 + Carboxylic acid  (cytosol)
   Genes: fmo:C4N19_10815